EMBL GEMs Desulfovibrio alcoholivorans DSM 5433: Tyrosine, Tryptophan, and Phenylalanine Metabolism
Organism: Desulfovibrio alcoholivorans DSM 5433
21 reactions and 32 genes.
The model file names no subsystems; reactions are grouped by the subsystem or pathway that their identifiers have in BiGG, VMH, KEGG or MetaCyc, so a group may be only a fragment of its pathway.

1. 3-deoxy-D-arabino-heptulosonate 7-phosphate synthetase (DDPA), EC 2.5.1.54
   D-Erythrose 4-phosphate + H2O + Phosphoenolpyruvate -> 2-Dehydro-3-deoxy-D-arabino-heptonate 7-phosphate + Phosphate  (cytosol)

2. 3-dehydroquinate synthase (DHQS), EC 4.2.3.4
   2-Dehydro-3-deoxy-D-arabino-heptonate 7-phosphate -> 3-Dehydroquinate + Phosphate  (cytosol)
   Genes: WP_029459239.1

3. 3-dehydroquinate dehydratase, irreversible (DHQTi), EC 4.2.1.10
   3-Dehydroquinate -> 3-Dehydroshikimate + H2O  (cytosol)
   Genes: WP_029458438.1

4. Shikimate dehydrogenase (SHK3Dr), EC 1.1.1.282
   3-Dehydroshikimate + H+ + NADPH <-> NADP+ + Shikimate  (cytosol)
   Genes: WP_029459513.1 or WP_029461101.1

5. Shikimate kinase (SHKK), EC 2.7.1.71
   ATP + Shikimate -> ADP + H+ + Shikimate 5-phosphate  (cytosol)
   Genes: WP_029459725.1 or WP_029460666.1

6. 3-phosphoshikimate 1-carboxyvinyltransferase (PSCVT), EC 2.5.1.19
   Phosphoenolpyruvate + Shikimate 5-phosphate <-> 5-O-(1-Carboxyvinyl)-3-phosphoshikimate + Phosphate  (cytosol)
   Genes: WP_029460428.1

7. Chorismate synthase (CHORS), EC 4.2.3.5
   5-O-(1-Carboxyvinyl)-3-phosphoshikimate -> Chorismate + Phosphate  (cytosol)
   Genes: WP_029456719.1

8. Anthranilate synthase (ANS), EC 4.1.3.27
   Chorismate + L-Glutamine -> Anthranilate + L-Glutamate + H+ + Pyruvate  (cytosol)
   Genes: WP_029460430.1 or WP_029460433.1 or (WP_029460430.1 and WP_029460431.1)

9. Anthranilate phosphoribosyltransferase (ANPRT), EC 2.4.2.18
   Anthranilate + 5-Phospho-alpha-D-ribose 1-diphosphate -> Diphosphate + N-(5-Phospho-D-ribosyl)anthranilate  (cytosol)
   Genes: WP_029460430.1 or WP_029460433.1

10. Phosphoribosylanthranilate isomerase (irreversible) (PRAIi), EC 5.3.1.24
   N-(5-Phospho-D-ribosyl)anthranilate -> 1-(2-Carboxyphenylamino)-1-deoxy-D-ribulose 5-phosphate  (cytosol)
   Genes: WP_029460435.1

11. Indole-3-glycerol-phosphate synthase (IGPS), EC 4.1.1.48
   1-(2-Carboxyphenylamino)-1-deoxy-D-ribulose 5-phosphate + H+ -> C'-(3-Indolyl)-glycerol 3-phosphate + CO2 + H2O  (cytosol)
   Genes: WP_029460434.1

12. Tryptophan synthase (indoleglycerol phosphate) (TRPS1), EC 4.2.1.20
   C'-(3-Indolyl)-glycerol 3-phosphate + L-Serine -> Glyceraldehyde 3-phosphate + H2O + L-Tryptophan  (cytosol)
   Genes: (WP_029458479.1 and WP_029460437.1) or (WP_029460436.1 and WP_029460437.1)

13. Phenylalanine transaminase (PHETA1), EC 2.6.1.9
   2-Oxoglutarate + L-Phenylalanine <-> L-Glutamate + Phenylpyruvate  (cytosol)
   Genes: WP_029457085.1 or WP_029457450.1 or WP_029458290.1 or WP_029459493.1 or WP_029459734.1 or WP_029459870.1 or WP_029460021.1 or WP_029460183.1 or WP_029460826.1 or WP_084158712.1

14. Tyrosine transaminase (TYRTA), EC 2.6.1.1, 2.6.1.5, 2.6.1.57
   2-Oxoglutarate + L-Tyrosine <-> 3-(4-Hydroxyphenyl)pyruvate + L-Glutamate  (cytosol)
   Genes: WP_029457085.1 or WP_029457450.1 or WP_029459493.1 or WP_029459734.1 or WP_029459870.1 or WP_029460021.1 or WP_029460183.1 or WP_029460826.1 or WP_084158712.1

15. Indolepyruvate ferredoxin oxidoreductase (hydroxyphenylpyvurate) (IOR3b)
   3-(4-Hydroxyphenyl)pyruvate + CoA + Ferredoxin (oxidized form 4:2) <-> CO2 + H+ + 4 Hydroxyphenylacetyl CoA C29H42N7O18P3S + Ferredoxin (reduced form 4:2)  (cytosol)
   Genes: WP_029459509.1 and WP_029459510.1 and WP_029459511.1 and WP_029459512.1

16. Indolepyruvate ferredoxin oxidoreductase (phenylpyvurate) (IOR2b)
   CoA + Phenylpyruvate + Ferredoxin (oxidized form 4:2) <-> CO2 + H+ + Phenylacetyl-CoA + Ferredoxin (reduced form 4:2)  (cytosol)
   Genes: WP_029459509.1 and WP_029459510.1 and WP_029459511.1 and WP_029459512.1

17. Indolepyruvate ferredoxin oxidoreductase (IORb)
   CoA + Indolepyruvate + Ferredoxin (oxidized form 4:2) <-> CO2 + H+ + Ferredoxin (reduced form 4:2) + S-2-(indol-3-yl)acetyl-CoA  (cytosol)
   Genes: WP_029459509.1 and WP_029459510.1 and WP_029459511.1 and WP_029459512.1

18. Chorismate mutase (CHORM), EC 5.4.99.5
   Chorismate -> Prephenate  (cytosol)
   Genes: WP_029460427.1 or WP_052360278.1

19. Prephenate dehydrogenase (PPND), EC 1.3.1.12
   NAD+ + Prephenate -> 3-(4-Hydroxyphenyl)pyruvate + CO2 + NADH  (cytosol)
   Genes: WP_052360278.1

20. Prephenate dehydratase (PPNDH), EC 4.2.1.91
   H+ + Prephenate -> CO2 + H2O + Phenylpyruvate  (cytosol)
   Genes: WP_029460427.1

21. Tryptophan synthase (indole) (TRPS2), EC 4.2.1.20
   Indole + L-Serine -> H2O + L-Tryptophan  (cytosol)
   Genes: WP_029458479.1 or WP_029460436.1

Genes: WP_029460430.1, WP_029460433.1, WP_029460431.1, WP_029460427.1, WP_052360278.1, WP_029456719.1, WP_029459239.1, WP_029458438.1, WP_029460434.1, WP_029459509.1, WP_029459510.1, WP_029459511.1, WP_029459512.1, WP_029457085.1, WP_029457450.1, WP_029458290.1, WP_029459493.1, WP_029459734.1, WP_029459870.1, WP_029460021.1, WP_029460183.1, WP_029460826.1, WP_084158712.1, WP_029460435.1, WP_029460428.1, WP_029459513.1, WP_029461101.1, WP_029459725.1, WP_029460666.1, WP_029458479.1, WP_029460437.1, WP_029460436.1